RrC311_p1 targets (part 3 of 3)
Raphanus raphanistrum, PlantRegMap

Method: promoter scan with the factor's binding motif, no further support

Genes with the motif in their promoter, continued:
RrC477_p1, RrC3956_p3, RrC1822_p4, RrC10661_p1, RrC1396_p1, RrC1535_p2, RrC2147_p1, RrC1912_p1, RrC5423_p3, RrC850_p2, RrC1100_p5, RrC7659_p2, RrC956_p5, RrC18310_p1, RrC1658_p2, RrC2832_p3, RrC36386_p1, RrC3166_p5, RrC686_p4, RrC1686_p3, RrC1384_p1, RrC6864_p1, RrC9438_p4, RrC3569_p1, RrC1605_p3,
RrC1252_p2, RrC5788_p3, RrC7288_p1, RrC19086_p1, RrC37_p8, RrC16703_p1, RrC11948_p1, RrC4032_p1, RrC321_p6, RrC9172_p1, RrC16965_p1, RrC4741_p3, RrC375_p4, RrC8196_p1, RrC9916_p2, RrC10700_p2, RrC24489_p1, RrC1548_p1, RrC4994_p2, RrC6163_p1, RrC4353_p1, RrC11182_p1, RrC322_p4, RrC3834_p4, RrC3400_p1,
RrC1525_p5, RrC1044_p1, RrC12156_p1, RrC25463_p1, RrC2331_p1, RrC218_p1, RrC38184_p1, RrC541_p2, RrC508_p1, RrC14742_p1, RrC87_p16, RrC6172_p3, RrC3008_p3, RrC5721_p2, RrC11_p5, RrC852_p5, RrC11320_p4, RrC3799_p2, RrC18408_p1, RrC3539_p1, RrC564_p4, RrC3391_p1, RrC650_p8, RrC19811_p2, RrC5320_p1,
RrC18028_p1, RrC11649_p1, RrC2389_p2, RrC54_p5, RrC320_p4, RrC4959_p1, RrC2528_p2, RrC13376_p1, RrC12506_p1, RrC3142_p2, RrC4063_p2, RrC13497_p1, RrC2942_p3, RrC2270_p1, RrC1229_p7, RrC934_p2, RrC5400_p3, RrC8741_p2, RrC688_p1, RrC10755_p2, RrC3667_p2, RrC7359_p2, RrC5051_p3, RrC47_p14, RrC618_p3,
RrC15572_p1, RrC15660_p2, RrC11895_p1, RrC26209_p1, RrC27408_p1, RrC5964_p1, RrC9988_p1, RrC6772_p2, RrC5282_p3, RrC2479_p2, RrC2490_p1, RrC533_p4, RrC5722_p1, RrC4253_p1, RrC10666_p1, RrC1947_p3, RrC18998_p1, RrC1774_p3, RrC11718_p2, RrC2816_p2, RrC282_p6, RrC7195_p1, RrC4470_p6, RrC21564_p2, RrC28226_p1,
RrC2470_p4, RrC15374_p1, RrC1866_p2, RrC658_p3, RrC3197_p1, RrC24893_p1, RrC1579_p2, RrC19299_p2, RrC21254_p1, RrC25524_p1, RrC20_p14, RrC8311_p1, RrC2378_p4, RrC12015_p2, RrC1887_p4, RrC13374_p1, RrC9350_p1, RrC13205_p1, RrC29140_p1, RrC26193_p2, RrC328_p1, RrC8630_p1, RrC2447_p1, RrC1782_p1, RrC5595_p2,
RrC8247_p3, RrC13129_p1, RrC1635_p1, RrC2203_p2, RrC376_p4, RrC2282_p4, RrC1508_p1, RrC4022_p3, RrC9528_p2, RrC17010_p2, RrC17714_p2, RrC6632_p3, RrC405_p4, RrC3518_p2, RrC495_p4, RrC792_p1, RrC8431_p2, RrC4068_p2, RrC1553_p5, RrC2539_p1, RrC582_p2, RrC757_p1, RrC6217_p2, RrC23940_p1, RrC35855_p1,
RrC606_p4, RrC4573_p1, RrC1000_p1, RrC29067_p1, RrC48_p16, RrC4474_p3, RrC28543_p1, RrC17955_p2, RrC23035_p1, RrC3778_p2, RrC559_p4, RrC5830_p1, RrC630_p7, RrC2727_p2, RrC5760_p2, RrC45_p6, RrC270_p3, RrC7_p13, RrC6840_p2, RrC4732_p1, RrC314_p10, RrC36720_p1, RrC7019_p1, RrC1001_p5, RrC2620_p3,
RrC307_p9, RrC23897_p1, RrC2579_p2, RrC9477_p1, RrC2458_p6, RrC527_p6, RrC44348_p1, RrC753_p2, RrC1435_p4, RrC1519_p1, RrC1539_p4, RrC6733_p2, RrC1285_p1, RrC764_p7, RrC1012_p3, RrC5199_p2, RrC48_p2, RrC2535_p3, RrC1295_p4, RrC16992_p1, RrC4753_p1, RrC23120_p1, RrC13406_p1, RrC15041_p1, RrC1861_p1,
RrC273_p4, RrC5376_p3, RrC8075_p2, RrC7114_p2, RrC4382_p5, RrC15281_p2, RrC38523_p1, RrC796_p4, RrC5723_p2, RrC19125_p1, RrC1159_p2, RrC2577_p4, RrC1172_p2, RrC1176_p1, RrC17003_p1, RrC3923_p1, RrC5140_p2, RrC8404_p1, RrC390_p5, RrC4593_p2, RrC39_p3, RrC2580_p5, RrC4606_p4, RrC5283_p1, RrC9935_p1,
RrC6136_p1, RrC5788_p2, RrC8278_p1, RrC229_p8, RrC2299_p1, RrC10101_p1, RrC1125_p3, RrC8631_p1, RrC33628_p1, RrC2104_p4, RrC9508_p2, RrC23803_p1, RrC343_p5, RrC89_p10, RrC3303_p1, RrC19829_p1, RrC4399_p3, RrC3636_p2, RrC2426_p1, RrC11627_p1, RrC34881_p1, RrC1359_p2, RrC8806_p3, RrC1473_p1, RrC4491_p1,
RrC15621_p2, RrC6463_p3, RrC4649_p4, RrC15_p15, RrC227_p3, RrC13067_p1, RrC3872_p2, RrC20093_p1, RrC20697_p1, RrC199_p4, RrC540_p5, RrC10087_p2, RrC9746_p1, RrC57_p1, RrC10992_p2, RrC4870_p1, RrC3970_p1, RrC790_p5, RrC3211_p4, RrC2786_p3, RrC9903_p2, RrC15402_p1, RrC11628_p2, RrC5113_p2, RrC21760_p1,
RrC25669_p1, RrC348_p5, RrC680_p4, RrC35441_p1, RrC1999_p1, RrC3413_p2, RrC38_p11, RrC18674_p1, RrC1868_p4, RrC55_p10, RrC13472_p1, RrC6586_p3, RrC1007_p4, RrC12092_p1, RrC31159_p1, RrC3631_p2, RrC9915_p1, RrC9739_p1, RrC17712_p1, RrC1951_p1, RrC6909_p1, RrC10044_p2, RrC4601_p2, RrC4128_p2, RrC13331_p1,
RrC1627_p3, RrC710_p1, RrC1774_p5, RrC24_p2, RrC14387_p1, RrC2736_p2, RrC4137_p1, RrC1088_p1, RrC40016_p1, RrC48312_p1, RrC5777_p4, RrC1949_p1, RrC21801_p1, RrC1133_p1, RrC1682_p3, RrC3198_p2, RrC2813_p1, RrC10689_p1, RrC179_p4, RrC29948_p1, RrC174_p9, RrC7472_p2, RrC8294_p1, RrC3460_p2, RrC7159_p3,
RrC23589_p1, RrC1619_p2, RrC24_p5, RrC2779_p1, RrC20211_p2, RrC2389_p1, RrC2163_p1, RrC4279_p2, RrC1147_p2, RrC233_p5, RrC21980_p1, RrC23_p1, RrC560_p3, RrC4052_p2, RrC2024_p4, RrC26483_p1, RrC14804_p1, RrC516_p2, RrC5253_p2, RrC2059_p2, RrC132_p1, RrC3573_p2, RrC23309_p1, RrC5189_p3, RrC18675_p1,
RrC283_p7, RrC9824_p1, RrC2021_p4, RrC28968_p2, RrC18805_p1, RrC16931_p1, RrC34301_p1, RrC391_p7, RrC11084_p1, RrC16656_p1, RrC12654_p1, RrC1672_p3, RrC3428_p2, RrC5016_p1, RrC24061_p1, RrC7534_p1, RrC3391_p4, RrC18701_p1, RrC5740_p2, RrC4967_p2, RrC424_p7, RrC6091_p2, RrC72_p1, RrC15555_p1, RrC143_p5,
RrC9164_p2, RrC774_p6, RrC15580_p1, RrC9293_p2, RrC218_p4, RrC15580_p2, RrC1592_p1, RrC20821_p1, RrC3338_p2, RrC3775_p3, RrC976_p2, RrC10405_p2, RrC11388_p1, RrC18239_p1, RrC30610_p1, RrC5703_p2, RrC119_p6, RrC26525_p1, RrC2165_p2, RrC2903_p1, RrC777_p4, RrC318_p3, RrC1585_p3, RrC635_p6, RrC1149_p3,
RrC6898_p2, RrC11311_p1, RrC14779_p2, RrC1543_p3, RrC53526_p1, RrC291_p4, RrC22257_p1, RrC24920_p1, RrC928_p4, RrC10350_p1, RrC7574_p1, RrC881_p5, RrC1760_p2, RrC2525_p4, RrC328_p4, RrC9368_p1, RrC12336_p2, RrC26613_p1, RrC9136_p1, RrC41997_p1, RrC14992_p1, RrC15345_p1, RrC10891_p2, RrC18965_p1, RrC2712_p5,
RrC823_p7, RrC864_p5, RrC13582_p1, RrC110_p8, RrC3586_p2, RrC856_p5, RrC926_p2, RrC13004_p1, RrC6893_p1, RrC155_p3, RrC9719_p1, RrC5898_p1, RrC862_p5, RrC10548_p1, RrC3771_p3, RrC1959_p4, RrC18685_p1, RrC9602_p1, RrC5086_p3, RrC3943_p2, RrC25533_p2, RrC43176_p1, RrC2365_p2, RrC7049_p1, RrC12490_p2,
RrC1333_p5, RrC25_p4, RrC20073_p1, RrC2189_p5, RrC4594_p1, RrC44_p9, RrC1763_p2, RrC4988_p2, RrC7096_p3, RrC2077_p1, RrC19684_p1, RrC392_p5, RrC349_p2, RrC1282_p4, RrC16752_p1, RrC170_p4, RrC30275_p1, RrC12114_p1, RrC2907_p1, RrC16451_p1, RrC6155_p2, RrC1062_p2, RrC2368_p1, RrC79_p8, RrC20741_p1,
RrC10872_p1, RrC24376_p1, RrC39_p11, RrC6861_p4, RrC24749_p1, RrC7750_p1, RrC4130_p2, RrC51548_p1, RrC780_p6, RrC3118_p1, RrC5117_p3, RrC20897_p1, RrC10665_p1, RrC2800_p2, RrC556_p5, RrC2481_p5, RrC16312_p1, RrC13496_p2, RrC11096_p1, RrC111_p3, RrC8488_p1, RrC538_p7, RrC353_p7, RrC5598_p1, RrC6123_p2,
RrC9672_p2, RrC2818_p2, RrC11491_p1, RrC5633_p2, RrC6237_p1, RrC8642_p1, RrC33398_p1, RrC35538_p1, RrC1656_p1, RrC12954_p1, RrC19442_p1, RrC8734_p2, RrC4588_p2, RrC9528_p1, RrC30704_p1, RrC4_p2, RrC3679_p3, RrC3923_p3, RrC1433_p2, RrC31271_p1, RrC34947_p1, RrC4019_p1, RrC1609_p5, RrC4092_p1, RrC3022_p1,
RrC718_p2, RrC15209_p1, RrC16114_p1, RrC17922_p1, RrC3704_p3, RrC2570_p3, RrC2234_p6, RrC1130_p4, RrC5821_p1, RrC6940_p3, RrC15917_p1, RrC4712_p1, RrC5887_p2, RrC8603_p2, RrC3583_p1, RrC179_p5, RrC4299_p1, RrC18429_p1, RrC953_p3, RrC4_p23, RrC17196_p1, RrC8685_p2, RrC3184_p2, RrC417_p7, RrC19761_p3,
RrC14127_p2, RrC26780_p1, RrC3449_p3, RrC2098_p3, RrC5615_p4, RrC1272_p1, RrC5744_p1, RrC24395_p1, RrC2879_p4, RrC209_p4, RrC167_p8, RrC7510_p2, RrC10890_p3, RrC1073_p2, RrC455_p8, RrC4480_p3, RrC1_p21, RrC18713_p1, RrC5155_p5, RrC1415_p4, RrC123_p8, RrC3469_p1, RrC4774_p1, RrC7982_p1, RrC8891_p1,
RrC1879_p3, RrC57167_p1, RrC15143_p1, RrC8888_p6, RrC5156_p1, RrC5501_p1, RrC4893_p1, RrC7807_p2, RrC8346_p1, RrC25265_p1, RrC1264_p1, RrC9205_p3, RrC283_p8, RrC3718_p3, RrC5662_p1, RrC2380_p1, RrC6454_p3, RrC16434_p1, RrC1854_p4, RrC4370_p1, RrC460_p4, RrC245_p7, RrC3739_p3, RrC14648_p1, RrC4340_p2,
RrC10181_p1, RrC45385_p1, RrC2467_p2, RrC1165_p6, RrC4097_p3, RrC936_p3, RrC22159_p1, RrC600_p7, RrC9041_p1, RrC4574_p3, RrC670_p7, RrC968_p7, RrC233_p10, RrC4478_p2, RrC25730_p1, RrC28482_p1, RrC7918_p1, RrC9235_p2, RrC8105_p1, RrC2990_p3, RrC5535_p1, RrC18984_p2, RrC214_p6, RrC4439_p2, RrC944_p8,
RrC6497_p1, RrC9892_p1, RrC1746_p1, RrC12333_p2, RrC11846_p1, RrC1584_p3, RrC6759_p3, RrC1281_p5, RrC689_p6, RrC7716_p4, RrC1672_p2, RrC35023_p1, RrC28388_p1, RrC17472_p1, RrC1662_p3, RrC17208_p1, RrC686_p1, RrC1897_p3, RrC781_p2, RrC3531_p1, RrC9556_p1, RrC671_p4, RrC6180_p4, RrC3317_p1, RrC778_p3,
RrC33983_p1, RrC1376_p2, RrC12761_p3, RrC3254_p1, RrC15522_p1, RrC17527_p1, RrC6508_p3, RrC12_p4, RrC14923_p1, RrC11292_p3, RrC3328_p4, RrC138_p7, RrC13866_p1, RrC13153_p1, RrC21836_p1, RrC10935_p1, RrC5297_p2, RrC1719_p4, RrC1573_p1, RrC5050_p1, RrC7974_p1, RrC1344_p2, RrC7317_p2, RrC795_p7, RrC129_p8,
RrC174_p11, RrC456_p4, RrC12835_p1, RrC14341_p1, RrC27113_p1, RrC13010_p1, RrC793_p6, RrC4178_p3, RrC2102_p4, RrC10786_p1, RrC98_p13, RrC9085_p2, RrC1095_p8, RrC11864_p1, RrC1420_p1, RrC27732_p1, RrC16194_p1, RrC3375_p2, RrC881_p3, RrC7977_p3, RrC13767_p1, RrC6463_p4, RrC13664_p1, RrC409_p2, RrC1930_p4,
RrC7873_p1, RrC4834_p2, RrC12146_p2, RrC33273_p1, RrC1087_p3, RrC7018_p1, RrC14303_p1, RrC2407_p5, RrC19662_p1, RrC542_p1, RrC4911_p1, RrC7628_p1, RrC1074_p1, RrC3847_p3, RrC3601_p6, RrC290_p9, RrC28963_p1, RrC89_p8, RrC888_p6, RrC26516_p1, RrC4724_p3, RrC4346_p3, RrC1642_p4, RrC22_p2, RrC20898_p1,
RrC862_p1, RrC1905_p3, RrC5901_p2, RrC153_p8, RrC14531_p1, RrC44985_p1, RrC7520_p1, RrC3061_p1, RrC3605_p3, RrC854_p7, RrC15149_p1, RrC138_p4, RrC11220_p1, RrC738_p6, RrC22514_p1, RrC1953_p4, RrC734_p5, RrC7512_p1, RrC1153_p2, RrC4649_p1, RrC552_p1, RrC3001_p1, RrC525_p7, RrC4939_p2, RrC1_p16,
RrC499_p5, RrC8886_p2, RrC420_p3, RrC29548_p1, RrC11812_p1, RrC1719_p8, RrC2149_p1, RrC1362_p5, RrC19224_p1, RrC3832_p2, RrC5422_p1, RrC802_p3, RrC17316_p1, RrC12990_p2, RrC41661_p1, RrC192_p10, RrC3135_p3, RrC1661_p3, RrC506_p7, RrC2172_p3, RrC721_p3, RrC5696_p1, RrC2580_p2, RrC11971_p2, RrC1620_p2,
RrC914_p3, RrC6324_p1, RrC4760_p2, RrC6483_p1, RrC6370_p1, RrC804_p6, RrC344_p5, RrC25792_p1, RrC2765_p2, RrC8895_p2, RrC1121_p6, RrC5839_p1, RrC11743_p1, RrC18411_p1, RrC15046_p1, RrC621_p7, RrC29514_p1, RrC10422_p1, RrC7220_p1, RrC4976_p1, RrC13419_p1, RrC8472_p1, RrC13086_p1, RrC4661_p3, RrC8501_p1,
RrC5865_p1, RrC14518_p1, RrC34066_p1, RrC6285_p1, RrC18246_p1, RrC1756_p1, RrC1415_p3, RrC299_p1, RrC400_p3, RrC9097_p1, RrC12792_p1, RrC4289_p2, RrC7261_p4, RrC3672_p4, RrC4979_p3, RrC150_p4, RrC15476_p1, RrC20854_p1, RrC3668_p2, RrC33943_p1, RrC4138_p3, RrC937_p8, RrC14090_p1, RrC4577_p2, RrC8263_p1,
RrC7538_p3, RrC253_p1, RrC1051_p5, RrC4290_p1, RrC1828_p4, RrC1508_p4, RrC2269_p5, RrC13165_p2, RrC1489_p7, RrC23925_p1, RrC937_p5, RrC4000_p1, RrC1355_p3, RrC14_p13, RrC3640_p1, RrC2108_p6, RrC13862_p2, RrC1492_p2, RrC3196_p3, RrC41194_p1, RrC17436_p1, RrC1717_p5, RrC9145_p1, RrC2676_p2, RrC243_p3,
RrC1633_p3, RrC296_p5, RrC2544_p2, RrC421_p9, RrC3214_p4, RrC6982_p2, RrC6819_p2, RrC23790_p1, RrC223_p1, RrC1956_p6, RrC12000_p1, RrC2423_p2, RrC1450_p3, RrC660_p7, RrC40645_p1, RrC292_p10, RrC7345_p1, RrC2691_p1, RrC2430_p2, RrC2458_p3, RrC4200_p4, RrC792_p6, RrC23405_p1, RrC1184_p3, RrC60343_p1,
RrC19747_p1, RrC1519_p3, RrC15422_p1, RrC6272_p1, RrC354_p3, RrC24974_p1, RrC3431_p2, RrC9602_p2, RrC852_p7, RrC21593_p1, RrC56300_p1, RrC2350_p3, RrC6184_p3, RrC3924_p1, RrC5839_p3, RrC1472_p1, RrC1103_p2, RrC10456_p1, RrC3413_p1, RrC4539_p3, RrC34053_p1, RrC2762_p2, RrC3281_p4, RrC4692_p1, RrC1852_p7,
RrC3335_p2, RrC5621_p1, RrC433_p2, RrC3066_p4, RrC20251_p1, RrC4735_p1, RrC339_p7, RrC15492_p1, RrC11958_p2, RrC1754_p2, RrC35437_p1, RrC14983_p1, RrC760_p5, RrC434_p6, RrC705_p2, RrC1432_p6, RrC15257_p2, RrC674_p10, RrC2548_p2, RrC166_p2, RrC14237_p1, RrC5982_p1, RrC20679_p1, RrC19481_p1, RrC7_p9,
RrC1427_p1, RrC12525_p1, RrC181_p6, RrC2593_p3, RrC1392_p2, RrC31936_p1, RrC943_p6, RrC1352_p3, RrC32415_p1, RrC18428_p2, RrC10895_p1, RrC394_p7, RrC19800_p2, RrC9077_p1, RrC22289_p2, RrC418_p8, RrC4096_p3, RrC9648_p1, RrC3137_p1, RrC10299_p2, RrC32_p9, RrC1794_p6, RrC840_p6, RrC176_p11, RrC7467_p2,
RrC2341_p3, RrC28_p8, RrC5107_p3, RrC9673_p1, RrC530_p5, RrC1886_p1, RrC2044_p3, RrC964_p1, RrC116_p10, RrC330_p7, RrC2332_p2, RrC342_p6, RrC6880_p1, RrC1905_p2, RrC986_p1, RrC19474_p1, RrC526_p3, RrC2083_p2, RrC13121_p1, RrC4020_p1, RrC128_p2, RrC8258_p1, RrC23646_p1, RrC12039_p1, RrC1711_p3,
RrC5895_p1, RrC2004_p1, RrC1048_p3, RrC1952_p3, RrC4061_p3, RrC6452_p2, RrC8205_p1, RrC2333_p3, RrC15348_p1, RrC4685_p3, RrC11221_p2, RrC4789_p2, RrC2016_p1, RrC226_p8, RrC2310_p2, RrC12661_p2, RrC26695_p1, RrC1097_p3, RrC6143_p1, RrC21221_p1, RrC18897_p2, RrC19977_p1, RrC6230_p2, RrC11_p12, RrC680_p3,
RrC3958_p3, RrC5_p9, RrC25399_p1, RrC7390_p3, RrC79_p2, RrC2636_p4, RrC3758_p2, RrC3629_p3, RrC2937_p1, RrC3730_p1, RrC5925_p1, RrC745_p8, RrC6932_p1, RrC611_p2, RrC10882_p3, RrC310_p5, RrC4188_p1, RrC5585_p3, RrC1586_p1, RrC9910_p1, RrC4024_p2, RrC14088_p1, RrC9262_p2, RrC13634_p1, RrC3347_p3,
RrC2017_p1, RrC12_p3, RrC17150_p1, RrC2864_p2, RrC6319_p1, RrC4482_p1, RrC5148_p1, RrC4845_p1, RrC604_p9, RrC9424_p2, RrC3731_p2, RrC5087_p1, RrC1148_p7, RrC23234_p1, RrC1883_p2, RrC2451_p5, RrC3804_p4, RrC7899_p1, RrC1787_p2, RrC1397_p4, RrC6106_p2, RrC37525_p1, RrC6034_p1, RrC501_p6, RrC10296_p1,
RrC7122_p3, RrC6014_p2, RrC1507_p1, RrC54988_p1, RrC257_p1, RrC825_p5, RrC1189_p1, RrC12126_p1, RrC11689_p1, RrC3777_p3, RrC10038_p1, RrC13721_p1, RrC18955_p1, RrC23067_p1, RrC1401_p4, RrC19_p3, RrC4039_p4, RrC3581_p3, RrC1913_p3, RrC2874_p1, RrC43_p8, RrC1095_p4, RrC5161_p2, RrC6361_p3, RrC6659_p1,
RrC4083_p3, RrC1067_p6, RrC19435_p2, RrC12540_p1, RrC4837_p1, RrC1443_p6, RrC4917_p3, RrC69_p3, RrC14216_p1, RrC345_p1, RrC1479_p6, RrC824_p5, RrC62738_p1, RrC5936_p2, RrC7229_p1, RrC4199_p2, RrC1122_p2, RrC1998_p1, RrC1543_p1, RrC5645_p2, RrC6849_p2, RrC480_p5, RrC8255_p1, RrC1308_p4, RrC171_p6,
RrC2129_p1, RrC21418_p1, RrC8942_p1, RrC16640_p1, RrC1963_p5, RrC11505_p3, RrC73_p7, RrC28815_p1, RrC13937_p1, RrC5759_p1, RrC348_p6, RrC12771_p1, RrC24033_p1, RrC9747_p2, RrC6871_p1, RrC14690_p1, RrC681_p3, RrC4309_p1, RrC718_p7, RrC7662_p1, RrC2188_p3, RrC3887_p1, RrC6222_p3, RrC2773_p1, RrC14982_p1,
RrC24034_p1, RrC1596_p5, RrC6188_p1, RrC1198_p6, RrC20579_p1, RrC158_p6, RrC2634_p1, RrC21540_p1, RrC2151_p1, RrC27015_p2, RrC2290_p3, RrC14996_p1, RrC781_p6, RrC38805_p1, RrC597_p4, RrC18180_p1, RrC3279_p3, RrC8554_p1, RrC2108_p4, RrC1922_p3, RrC584_p5, RrC110_p14, RrC16521_p1, RrC11872_p2, RrC24005_p1,
RrC9568_p1, RrC53119_p1, RrC21948_p1, RrC10008_p1, RrC18331_p1, RrC18255_p2, RrC2445_p2, RrC638_p2, RrC9906_p2, RrC3316_p2, RrC11644_p2, RrC152_p4, RrC1770_p4, RrC23368_p1, RrC10094_p2, RrC21565_p1, RrC16709_p1, RrC11302_p1, RrC5560_p2, RrC717_p3, RrC2067_p2, RrC398_p2, RrC10228_p1, RrC3284_p4, RrC35513_p1,
RrC7901_p1, RrC1284_p7, RrC2353_p2, RrC892_p5, RrC1858_p1, RrC544_p2, RrC4122_p3, RrC65_p8, RrC1311_p3, RrC2617_p1, RrC15_p6, RrC1093_p2, RrC2591_p1, RrC4292_p1, RrC1832_p6, RrC1128_p6, RrC11043_p2, RrC3230_p1, RrC3615_p1, RrC958_p1, RrC9_p7, RrC965_p5, RrC2482_p4, RrC7555_p1, RrC380_p13,
RrC18612_p1, RrC8329_p1, RrC10305_p1, RrC295_p8, RrC22583_p1, RrC2376_p2, RrC1832_p5, RrC23848_p1, RrC19747_p2, RrC2330_p3, RrC1718_p1, RrC24751_p1, RrC3356_p3, RrC11410_p2, RrC9037_p1, RrC2100_p1, RrC4906_p1, RrC245_p1, RrC10224_p1, RrC11732_p1, RrC1856_p1, RrC2779_p2, RrC19479_p1, RrC1660_p7, RrC1560_p2,
RrC18757_p1, RrC389_p1, RrC2471_p5, RrC2008_p7, RrC2234_p4, RrC6974_p1, RrC3513_p1, RrC14963_p1, RrC6560_p1, RrC1191_p4, RrC1244_p3, RrC1328_p6, RrC3083_p3, RrC9389_p1, RrC417_p3, RrC30279_p1, RrC791_p1, RrC3955_p3, RrC15449_p1, RrC14882_p2, RrC2259_p2, RrC22151_p1, RrC864_p2, RrC735_p8, RrC6492_p1,
RrC3454_p4, RrC32_p14, RrC1050_p4, RrC10882_p1, RrC65197_p1, RrC896_p1, RrC589_p7, RrC15646_p1, RrC6805_p1, RrC9295_p2, RrC13465_p1, RrC16461_p1, RrC1475_p4, RrC918_p7, RrC1553_p1, RrC5379_p1, RrC27443_p1, RrC10903_p1, RrC3217_p1, RrC602_p5, RrC7350_p1, RrC7976_p1, RrC616_p1, RrC47_p10, RrC830_p2,
RrC637_p4, RrC2712_p1, RrC55621_p1, RrC21883_p1, RrC8545_p2, RrC1101_p2, RrC8287_p1, RrC1659_p4, RrC4612_p3, RrC24774_p1, RrC16491_p1, RrC15304_p2, RrC3783_p2, RrC4925_p3, RrC20174_p2, RrC4780_p1, RrC8002_p1, RrC12904_p1, RrC7182_p1, RrC16193_p2, RrC815_p2, RrC2364_p2, RrC29285_p1, RrC2010_p2, RrC444_p3,
RrC388_p1, RrC3088_p2, RrC1183_p3, RrC4620_p2, RrC6379_p2, RrC7913_p1, RrC2045_p3, RrC2339_p5, RrC45_p11, RrC4526_p3, RrC36677_p1, RrC656_p1, RrC555_p1, RrC252_p2, RrC5414_p1, RrC2669_p3, RrC4360_p2, RrC2305_p1, RrC3809_p3, RrC102_p9, RrC15590_p1, RrC192_p5, RrC15440_p1, RrC16181_p1, RrC10532_p1,
RrC14693_p1, RrC4708_p1, RrC826_p5, RrC132_p4, RrC13619_p1, RrC3357_p1, RrC564_p3, RrC8114_p1, RrC3247_p3, RrC2782_p2, RrC116_p4, RrC18057_p2, RrC1045_p2, RrC16246_p1, RrC1731_p4, RrC4945_p2, RrC8179_p1, RrC2483_p3, RrC3568_p3, RrC5551_p1, RrC10832_p2, RrC3640_p4, RrC6564_p2, RrC12395_p1, RrC15734_p1,
RrC1056_p3, RrC19958_p1, RrC5611_p5, RrC5660_p1, RrC7329_p2, RrC1097_p1, RrC740_p4, RrC11040_p1, RrC29025_p1, RrC1026_p3, RrC15589_p1, RrC9429_p2, RrC246_p2, RrC1064_p4, RrC2254_p4, RrC3139_p2, RrC18539_p1, RrC1839_p4, RrC6279_p2, RrC6691_p2, RrC6307_p1, RrC792_p3, RrC9507_p2, RrC12231_p2, RrC1299_p4,
RrC174_p6, RrC6558_p3, RrC674_p5, RrC12371_p1, RrC853_p2, RrC9103_p2, RrC694_p3, RrC2036_p2, RrC341_p2, RrC6036_p1, RrC15095_p1, RrC10196_p2, RrC8798_p2, RrC62_p9, RrC20213_p2, RrC1635_p7, RrC8216_p1, RrC86_p5, RrC2269_p3, RrC1515_p3, RrC1549_p4, RrC6250_p2, RrC2906_p3, RrC9719_p2, RrC12218_p1,
RrC1252_p3, RrC20850_p1, RrC2244_p2, RrC27214_p1, RrC35638_p1, RrC12121_p1, RrC2914_p3, RrC7031_p1, RrC2347_p1, RrC111_p9, RrC3742_p3, RrC1038_p5, RrC372_p2, RrC138_p8, RrC152_p8, RrC1678_p2, RrC9124_p2, RrC153_p6, RrC2137_p2, RrC6877_p1, RrC381_p6, RrC3474_p2, RrC5067_p2, RrC1769_p1, RrC761_p1,
RrC29861_p1, RrC817_p5, RrC36217_p1, RrC1344_p5, RrC12549_p2, RrC1065_p4, RrC6459_p1, RrC2282_p1, RrC1563_p4, RrC7105_p1, RrC421_p8, RrC5421_p2, RrC1233_p6, RrC20112_p2, RrC719_p8, RrC5699_p2, RrC14432_p2, RrC4151_p4, RrC6051_p3, RrC1534_p4, RrC25596_p1, RrC16331_p1, RrC4325_p2, RrC29360_p1, RrC438_p5,
RrC1559_p3, RrC83_p11, RrC597_p5, RrC734_p1, RrC18516_p1, RrC14309_p1, RrC10661_p2, RrC24254_p2, RrC10654_p2, RrC2788_p3, RrC6683_p1, RrC1498_p5, RrC3430_p1, RrC1122_p6, RrC16758_p2, RrC123_p4, RrC11332_p1, RrC17138_p2, RrC559_p9, RrC18137_p1, RrC30367_p1, RrC186_p4, RrC2451_p4, RrC5255_p3, RrC26123_p1,
RrC2796_p4, RrC21256_p2, RrC1886_p6, RrC5419_p1, RrC6097_p2, RrC11657_p3, RrC9392_p1, RrC10293_p2, RrC1538_p3, RrC5830_p3, RrC268_p5, RrC24347_p1, RrC5546_p1, RrC69_p1, RrC5168_p3, RrC48_p3, RrC1489_p5, RrC295_p7, RrC857_p2, RrC4022_p1, RrC9409_p1, RrC1528_p4, RrC17964_p1, RrC22994_p1, RrC16317_p1,
RrC16550_p2, RrC10658_p3, RrC26904_p1, RrC9653_p1, RrC2746_p2, RrC17113_p1, RrC20908_p1, RrC1254_p1, RrC6947_p3, RrC5760_p1, RrC2651_p1, RrC13008_p1, RrC20109_p2, RrC172_p3, RrC8813_p2, RrC51575_p1, RrC5160_p3, RrC10139_p1, RrC871_p1, RrC20531_p1, RrC24288_p1, RrC3718_p1, RrC14123_p2, RrC10345_p1, RrC3512_p2,
RrC946_p4, RrC1491_p2, RrC18296_p1, RrC1849_p4, RrC599_p1, RrC14195_p1, RrC1721_p2, RrC13007_p1, RrC45519_p1, RrC909_p4, RrC10326_p1, RrC7238_p2, RrC1195_p1, RrC6654_p1, RrC668_p1, RrC1143_p3, RrC4177_p2, RrC942_p4, RrC28365_p1, RrC1938_p5, RrC3747_p4, RrC3808_p1, RrC859_p3, RrC22745_p1, RrC4615_p2,
RrC96_p9, RrC17899_p1, RrC11827_p4, RrC8378_p3, RrC24231_p1, RrC19400_p1, RrC686_p9, RrC27932_p1, RrC2364_p3, RrC9908_p2, RrC27968_p1, RrC16_p7, RrC8914_p2, RrC10216_p1, RrC26897_p1, RrC1307_p7, RrC13144_p1, RrC4818_p3, RrC3154_p3, RrC628_p2, RrC173_p9, RrC32318_p1, RrC2685_p2, RrC1243_p2, RrC312_p4,
RrC182_p2, RrC3487_p2, RrC10888_p2, RrC663_p2, RrC209_p2, RrC1829_p6, RrC739_p6, RrC406_p2, RrC11935_p2, RrC159_p6, RrC13667_p1, RrC2076_p2, RrC1694_p1, RrC1758_p5, RrC6664_p3, RrC1148_p4, RrC22989_p1, RrC9992_p1, RrC1302_p3, RrC1941_p3, RrC11080_p1, RrC4058_p2, RrC6701_p4, RrC1029_p2, RrC15134_p2,
RrC4287_p1, RrC8307_p1, RrC2417_p5, RrC338_p1, RrC4072_p4, RrC6347_p1, RrC2539_p3, RrC8072_p2, RrC908_p6, RrC3488_p3, RrC6213_p2, RrC788_p5, RrC7740_p1, RrC466_p1, RrC21008_p1, RrC28768_p1, RrC16007_p1, RrC10587_p1, RrC17546_p1, RrC67_p7, RrC7027_p1, RrC807_p2, RrC5421_p4, RrC34322_p1, RrC33998_p1,
RrC679_p1, RrC131_p8, RrC6798_p4, RrC7958_p3, RrC7714_p2, RrC4497_p1, RrC7892_p2, RrC14686_p1, RrC9108_p1, RrC1099_p5, RrC203_p3, RrC2663_p5, RrC380_p9, RrC4634_p1, RrC991_p4, RrC15582_p1, RrC9621_p1, RrC10982_p1, RrC115_p9, RrC4314_p3, RrC10611_p1, RrC1388_p2, RrC937_p10, RrC2599_p1, RrC10032_p1,
RrC3769_p4, RrC2773_p3, RrC1351_p6, RrC4225_p1, RrC7169_p1, RrC577_p3, RrC16487_p2, RrC2694_p4, RrC403_p7, RrC1660_p4, RrC14736_p1, RrC11359_p1, RrC16566_p1, RrC8252_p1, RrC11574_p3, RrC11842_p1, RrC6369_p2, RrC5442_p2, RrC135_p5, RrC11981_p1, RrC4910_p3, RrC455_p9, RrC613_p2, RrC8749_p1, RrC3253_p3,
RrC2506_p6, RrC1366_p3, RrC16701_p1, RrC6846_p1, RrC4840_p2, RrC25625_p1, RrC14740_p1, RrC11908_p2, RrC1119_p1, RrC1407_p3, RrC12460_p2, RrC4090_p3, RrC1018_p4, RrC11282_p1, RrC5259_p3, RrC793_p4, RrC4664_p1, RrC2744_p2, RrC1743_p1, RrC5916_p2, RrC6673_p1, RrC611_p7, RrC20603_p1, RrC993_p5, RrC13208_p2,
RrC4022_p2, RrC3193_p1, RrC319_p3, RrC4083_p4, RrC146_p2, RrC18221_p1, RrC10982_p2, RrC4194_p1, RrC1750_p1, RrC38086_p1, RrC11_p19, RrC611_p4, RrC19735_p1, RrC2003_p2, RrC2785_p1, RrC4842_p2, RrC1950_p5, RrC7611_p1, RrC559_p7, RrC870_p1, RrC5157_p3, RrC4858_p2, RrC2759_p2, RrC14570_p1, RrC5873_p1,
RrC117_p1, RrC1777_p4, RrC25942_p1, RrC10642_p1, RrC9233_p4, RrC1575_p4, RrC7804_p1, RrC6128_p1, RrC2688_p1, RrC36691_p1, RrC15241_p1, RrC25_p5, RrC950_p1, RrC7404_p2, RrC172_p10, RrC15031_p2, RrC1026_p4, RrC2233_p3, RrC63_p13, RrC7941_p3, RrC13155_p1, RrC11669_p1, RrC7444_p1, RrC135_p3, RrC25227_p1,
RrC6478_p2, RrC267_p4, RrC2713_p6, RrC15540_p1, RrC1021_p1, RrC6466_p1, RrC10017_p3, RrC732_p6, RrC1206_p2, RrC363_p3, RrC973_p4, RrC9842_p1, RrC138_p11, RrC648_p8, RrC954_p4, RrC9635_p1, RrC2819_p5, RrC14013_p1, RrC867_p3, RrC6461_p3, RrC465_p7, RrC24904_p1, RrC1255_p2, RrC6494_p1, RrC13222_p1,
RrC6699_p1, RrC8244_p1, RrC7629_p3, RrC3996_p1, RrC2123_p1, RrC332_p3, RrC2944_p3, RrC5857_p1, RrC1177_p1, RrC1473_p4, RrC17951_p2, RrC563_p5, RrC1365_p4, RrC1561_p2, RrC4414_p3, RrC34107_p1, RrC2325_p2, RrC5424_p1, RrC1291_p1, RrC4760_p1, RrC806_p7, RrC3911_p1, RrC15317_p1, RrC4138_p1, RrC1406_p2,
RrC789_p1, RrC4072_p2, RrC2883_p2, RrC13946_p1, RrC8465_p3, RrC3048_p2, RrC2552_p3, RrC1805_p4, RrC12742_p1, RrC16254_p1, RrC5931_p2, RrC10847_p1, RrC18878_p1, RrC7385_p2, RrC7688_p2, RrC4336_p1, RrC7595_p3, RrC6876_p3, RrC2306_p1, RrC2603_p3, RrC4882_p1, RrC12106_p2, RrC1186_p2, RrC11628_p3, RrC9816_p2,
RrC15406_p1, RrC4737_p4, RrC2415_p2, RrC1111_p7, RrC24070_p1, RrC6682_p2, RrC1440_p1, RrC4628_p3, RrC17419_p1, RrC15236_p1, RrC791_p3, RrC10449_p1, RrC2481_p3, RrC3505_p3, RrC1373_p4, RrC486_p4, RrC1159_p3, RrC502_p5, RrC901_p1, RrC2915_p1, RrC2174_p2, RrC900_p7, RrC110_p5, RrC617_p2, RrC417_p2,
RrC1042_p2, RrC1347_p1, RrC12512_p1, RrC11904_p1, RrC13650_p1, RrC6637_p3, RrC377_p10, RrC4431_p2, RrC6887_p1, RrC12102_p1, RrC19520_p1, RrC272_p10, RrC202_p4, RrC469_p2, RrC7715_p1, RrC10583_p1, RrC10452_p1, RrC6071_p2, RrC533_p3, RrC716_p4, RrC281_p2, RrC7547_p2, RrC1037_p5, RrC27524_p1, RrC2126_p6,
RrC20079_p1, RrC10348_p1, RrC9702_p1, RrC1292_p2, RrC298_p4, RrC2085_p1, RrC190_p2, RrC1100_p4, RrC997_p5, RrC3061_p4, RrC61_p11, RrC37158_p1, RrC301_p8, RrC1066_p4, RrC961_p5, RrC1832_p4, RrC46_p2, RrC612_p6, RrC1233_p9, RrC4694_p1, RrC9759_p3, RrC484_p4, RrC30411_p1, RrC9163_p1, RrC4589_p2,
RrC349_p4, RrC4433_p3, RrC1206_p6, RrC7128_p1, RrC199_p5, RrC6933_p1, RrC372_p7, RrC18312_p1, RrC1851_p2, RrC10747_p2, RrC1300_p3, RrC356_p2, RrC1749_p1, RrC5418_p2, RrC4195_p5, RrC7190_p3, RrC182_p5, RrC6821_p2, RrC533_p5, RrC779_p1, RrC901_p5, RrC18743_p1, RrC2090_p5, RrC801_p2, RrC6468_p1,
RrC2595_p2, RrC4759_p1, RrC28977_p1, RrC4658_p1, RrC6518_p1, RrC4332_p1, RrC10603_p1, RrC1115_p2, RrC1370_p3, RrC3361_p2, RrC10792_p2, RrC11134_p1, RrC2292_p6, RrC25567_p1, RrC2979_p2, RrC28_p12, RrC3231_p2, RrC188_p7, RrC163_p5, RrC11383_p1, RrC10395_p1, RrC5861_p4, RrC2031_p1, RrC580_p2, RrC4818_p1,
RrC600_p6, RrC1479_p1, RrC991_p2, RrC2493_p1, RrC3816_p3, RrC8892_p1, RrC1120_p4, RrC16_p3, RrC517_p3, RrC4959_p2, RrC13312_p1, RrC1842_p2, RrC10137_p1, RrC6356_p1, RrC517_p2, RrC16203_p2, RrC18537_p1, RrC2691_p2, RrC11833_p1, RrC8991_p1, RrC10720_p1, RrC391_p4, RrC5949_p1, RrC3475_p5, RrC389_p2,
RrC2972_p5, RrC6405_p1, RrC550_p2, RrC2507_p1, RrC24004_p1, RrC2148_p2, RrC4867_p2, RrC121_p12, RrC53970_p1, RrC8755_p1, RrC4146_p1, RrC27595_p1, RrC306_p7, RrC3693_p3, RrC17167_p1, RrC23186_p2, RrC2011_p2, RrC102_p4, RrC16192_p1, RrC3024_p3
